Organism: Acer truncatum
Source: MapMan bin assignment (PLAZA 5.0)

Genes assigned to this bin (1):
- Atru.chr7.2133

MapMan bin: Redox homeostasis > tocopherol biosynthesis > tocopherol cyclase (VTE1/TC)
Identifier: 10.6.5
Parent bin: Redox homeostasis > tocopherol biosynthesis
